GMP biosynthesis in Periophthalmus magnuspinnatus

Class: Purine metabolism. Proteins placed by automatic annotation (unreviewed entries).

Sub-pathway: GMP from XMP (L-Gln route)
Step 1 of 1: GMP synthase (glutamine-hydrolyzing) (EC 6.3.5.2). Genes: ENSPMGG00000015771.1 (A0A3B4AS46)
  XMP + L-glutamine + ATP + H2O = GMP + L-glutamate + AMP + diphosphate + 2 H(+) [RHEA:11680]
